Metabolic network seed_Seed177416_3 of Francisella tularensis subsp. tularensis (strain SCHU S4 / Schu 4): one group of reactions.

- TRANS-RXNBWI-115531.ce (rxn05578): H(+) (translocated) [extracellular region] + sn-glycerol 3-phosphate [extracellular region] <=> H(+) (translocated) [cytoplasm] + sn-glycerol 3-phosphate [cytoplasm]. Genes: peg.793
- RXN0-1683.ce.maizeexp.GLYCEROL_GLYCEROL (rxn05581): glycerol [extracellular region] <=> glycerol [cytoplasm]. Genes: peg.586
- (K++H+)-ATPase (rxn10168): ATP [cytoplasm] + K(+) [extracellular region] + H2O [cytoplasm] => ADP [cytoplasm] + H(+) [cytoplasm] + K(+) [cytoplasm] + phosphate [cytoplasm]. Genes: peg.1553 and peg.1554
- hydrogenase (ubiquinone-8: 2 protons) (rxn10118): 2 H(+) (translocated) [cytoplasm] + H2 [cytoplasm] + ubiquinone-8 [cytoplasm] => 2 H(+) (translocated) [extracellular region] + ubiquinol-8 [cytoplasm]. Genes: peg.715
- TRANS-RXNBWI-115525.ce.maizeexp.K+_K+ (rxn05596): H(+) (translocated) [extracellular region] + K(+) [cytoplasm] <=> H(+) (translocated) [cytoplasm] + K(+) [extracellular region]. Genes: peg.1013 or peg.1468
- Maltose permease MAL31 (rxn05605): H(+) (translocated) [extracellular region] + (S)-malate [extracellular region] <=> H(+) (translocated) [cytoplasm] + (S)-malate [cytoplasm]. Genes: peg.1024
- D-methionine transport via ABC system (rxn05183): D-methionine [extracellular region] + ATP [cytoplasm] + H2O [cytoplasm] => ADP [cytoplasm] + D-methionine [cytoplasm] + H(+) [cytoplasm] + phosphate [cytoplasm]. Genes: peg.1207 and peg.1208 and peg.836
- L-methionine R-oxide transport via ABC system (rxn05614): ATP [cytoplasm] + L methionine R oxide [extracellular region] + H2O [cytoplasm] => ADP [cytoplasm] + H(+) [cytoplasm] + L methionine R oxide [cytoplasm] + phosphate [cytoplasm]. Genes: peg.836
- nonpolar-amino-acid-transporting ATPase (rxn05219): ATP [cytoplasm] + L-methionine [extracellular region] + H2O [cytoplasm] => ADP [cytoplasm] + H(+) [cytoplasm] + L-methionine [cytoplasm] + phosphate [cytoplasm]. Genes: peg.1207 and peg.1208 and peg.836
- ATP phosphohydrolase (Mg2+-importing) (rxn10571): ATP [cytoplasm] + Mg(2+) [extracellular region] + H2O [cytoplasm] => ADP [cytoplasm] + H(+) [cytoplasm] + Mg(2+) [cytoplasm] + phosphate [cytoplasm]
- ABC-type manganese permease complex (rxn05149): ATP [cytoplasm] + Mn(2+) [extracellular region] + H2O [cytoplasm] => ADP [cytoplasm] + H(+) [cytoplasm] + Mn(2+) [cytoplasm] + phosphate [cytoplasm]
- TRANS-RXNBWI-115525.ce.maizeexp.NA+_NA+ (rxn05209): H(+) (translocated) [extracellular region] + Na(+) [cytoplasm] <=> H(+) (translocated) [cytoplasm] + Na(+) [extracellular region]. Genes: peg.1568 or peg.706
- NADH dehydrogenase (ubiquinone-8 & 3.5 protons) (rxn10122): 7 H(+) (translocated) [extracellular region] + 2 ubiquinol-8 [cytoplasm] + 2 NAD(+) [cytoplasm] <=> 7 H(+) (translocated) [cytoplasm] + 2 NADH [cytoplasm] + 2 ubiquinone-8 [cytoplasm] + 2 H(+) [cytoplasm]. Genes: peg.433 and peg.434 and peg.435 and peg.436 and peg.437 and peg.438 and peg.439 and peg.440 and peg.441 and peg.442 and peg.443 and peg.444 and peg.445 and peg.446
- NMN permease (rxn10181): beta-nicotinamide D-ribonucleotide [extracellular region] <=> beta-nicotinamide D-ribonucleotide [cytoplasm]. Genes: peg.164
- TRANS-RXNAVI-26568.ce (rxn05468): O2 [extracellular region] <=> O2 [cytoplasm]
- Inorganic phosphate transporter (rxn05312): H(+) (translocated) [cytoplasm] + phosphate [cytoplasm] => H(+) (translocated) [extracellular region] + phosphate [extracellular region]. Genes: peg.660
- Na+/Proline-L symporter (rxn05221): L-proline [extracellular region] + Na(+) [extracellular region] <=> L-proline [cytoplasm] + Na(+) [cytoplasm]. Genes: peg.1460
- putrescine transport via ABC system (rxn05163): putrescine [extracellular region] + ATP [cytoplasm] + H2O [cytoplasm] => ADP [cytoplasm] + putrescine [cytoplasm] + H(+) [cytoplasm] + phosphate [cytoplasm]. Genes: peg.123 and peg.69 and peg.70 and peg.71
- TRANS-RXNBWI-115637.ce.maizeexp.SER_SER (rxn05307): H(+) (translocated) [extracellular region] + L-serine [extracellular region] <=> H(+) (translocated) [cytoplasm] + L-serine [cytoplasm]. Genes: peg.1492 or peg.169
- sulfate transport in via proton symport (rxn05651): H(+) (translocated) [extracellular region] + sulfate [extracellular region] <=> H(+) (translocated) [cytoplasm] + sulfate [cytoplasm]. Genes: peg.1026
- spermidine transport via ABC system (rxn05175): spermidine [extracellular region] + ATP [cytoplasm] + H2O [cytoplasm] => ADP [cytoplasm] + spermidine [cytoplasm] + H(+) [cytoplasm] + phosphate [cytoplasm]. Genes: peg.123 and peg.69 and peg.70 and peg.71
- Transport of succinate, extracellular (rxn05654): H(+) (translocated) [extracellular region] + succinate [extracellular region] <=> H(+) (translocated) [cytoplasm] + succinate [cytoplasm]. Genes: peg.1024
- NAD(P) transhydrogenase (rxn10125): 2 H(+) (translocated) [extracellular region] + NADH [cytoplasm] + NADP(+) [cytoplasm] <=> 2 H(+) (translocated) [cytoplasm] + NAD(+) [cytoplasm] + NADPH [cytoplasm]. Genes: peg.142
- Transport of thymidine, extracellular (rxn05200): H(+) (translocated) [extracellular region] + thymidine [extracellular region] <=> H(+) (translocated) [cytoplasm] + thymidine [cytoplasm]. Genes: peg.512
- zinc transport via ABC system (rxn05150): ATP [cytoplasm] + Zn(2+) [extracellular region] + H2O [cytoplasm] => ADP [cytoplasm] + Zn(2+) [cytoplasm] + H(+) [cytoplasm] + phosphate [cytoplasm]. Genes: peg.652 and peg.653 and peg.654
- oligopeptide-transporting ATPase (rxn05543): ATP [cytoplasm] + L-alanyl-L-histidine [extracellular region] + H2O [cytoplasm] => ADP [cytoplasm] + L-alanyl-L-histidine [cytoplasm] + H(+) [cytoplasm] + phosphate [cytoplasm]. Genes: peg.578 and peg.579
- Gly-Cys ABC transporters (rxn12848): ATP [cytoplasm] + Gly-Cys [extracellular region] + H2O [cytoplasm] => ADP [cytoplasm] + H(+) [cytoplasm] + Gly-Cys [cytoplasm] + phosphate [cytoplasm]. Genes: peg.578 and peg.579
- Gly-Try ABC transporters (rxn12851): ATP [cytoplasm] + Gly-Tyr [extracellular region] + H2O [cytoplasm] => ADP [cytoplasm] + H(+) [cytoplasm] + Gly-Tyr [cytoplasm] + phosphate [cytoplasm]. Genes: peg.578 and peg.579
- Gly-Phe ABC transporters (rxn12850): ATP [cytoplasm] + Gly-Phe [extracellular region] + H2O [cytoplasm] => ADP [cytoplasm] + H(+) [cytoplasm] + Gly-Phe [cytoplasm] + phosphate [cytoplasm]. Genes: peg.578 and peg.579
- D-galactose transport in via proton symport (rxn05566): H(+) (translocated) [extracellular region] + D-galactose [extracellular region] <=> H(+) (translocated) [cytoplasm] + D-galactose [cytoplasm]. Genes: peg.1192 and peg.1193
- TRANS-RXNBWI-115637.ce.maizeexp.PRO_PRO (rxn05638): H(+) (translocated) [extracellular region] + L-proline [extracellular region] <=> H(+) (translocated) [cytoplasm] + L-proline [cytoplasm]. Genes: peg.413
- TRANS-RXNBWI-115362.ce.maizeexp.PRO_PRO (rxn10945): L-proline [extracellular region] <=> L-proline [cytoplasm]. Genes: peg.413
- TRANS-RXN4LZ-7041.ce (rxn05667): urea [extracellular region] <=> urea [cytoplasm]
- oligopeptide-transporting ATPase (rxn05537): ATP [cytoplasm] + glycyl-L-aspartate [extracellular region] + H2O [cytoplasm] => ADP [cytoplasm] + glycyl-L-aspartate [cytoplasm] + H(+) [cytoplasm] + phosphate [cytoplasm]. Genes: peg.578 and peg.579
- coupling factors (F0, F1 and CF1) (rxn10042): 4 H(+) (translocated) [extracellular region] + ADP [cytoplasm] + H(+) [cytoplasm] + phosphate [cytoplasm] <=> 4 H(+) (translocated) [cytoplasm] + ATP [cytoplasm] + H2O [cytoplasm]. Genes: peg.459 and peg.460 and peg.461 and peg.462 and peg.463 and peg.464 and peg.465 and peg.466
- oligopeptide-transporting ATPase (rxn05544): ATP [cytoplasm] + L-alanyl-L-leucine [extracellular region] + H2O [cytoplasm] => ADP [cytoplasm] + H(+) [cytoplasm] + L-alanyl-L-leucine [cytoplasm] + phosphate [cytoplasm]. Genes: peg.578 and peg.579
- TRANS-RXNBWI-115572.ce.maizeexp.INOSINE_INOSINE (rxn05316): H(+) (translocated) [extracellular region] + inosine [extracellular region] <=> H(+) (translocated) [cytoplasm] + inosine [cytoplasm]. Genes: peg.512
- Uridine permease (rxn05199): H(+) (translocated) [extracellular region] + uridine [extracellular region] <=> H(+) (translocated) [cytoplasm] + uridine [cytoplasm]. Genes: peg.512
- TRANS-RXN-203.ce (rxn05318): H(+) (translocated) [extracellular region] + adenosine [extracellular region] <=> H(+) (translocated) [cytoplasm] + adenosine [cytoplasm]. Genes: peg.512
- TRANS-RXNBWI-115572.ce.maizeexp.HYPOXANTHINE_HYPOXANTHINE (rxn05201): H(+) (translocated) [extracellular region] + hypoxanthine [extracellular region] <=> H(+) (translocated) [cytoplasm] + hypoxanthine [cytoplasm]. Genes: peg.345
- Na+/glutamate symport (rxn05298): Na(+) [extracellular region] + L-glutamate [extracellular region] <=> Na(+) [cytoplasm] + L-glutamate [cytoplasm]. Genes: peg.252
- TRANS-RXNBWI-115637.ce.maizeexp.LYS_LYS (rxn09674): H(+) (translocated) [extracellular region] + L-lysine [extracellular region] => H(+) (translocated) [cytoplasm] + L-lysine [cytoplasm]. Genes: peg.1463
- L-lysine transport out via proton antiport reversible (rxn05305): H(+) (translocated) [extracellular region] + L-lysine [cytoplasm] <=> H(+) (translocated) [cytoplasm] + L-lysine [extracellular region]. Genes: peg.1591
- TRANS-RXNBWI-115637.ce.maizeexp.TYR_TYR (rxn05301): H(+) (translocated) [extracellular region] + L-tyrosine [extracellular region] <=> H(+) (translocated) [cytoplasm] + L-tyrosine [cytoplasm]. Genes: peg.1027 or peg.1098 or peg.1209 or peg.1510 or peg.1550
- Gly-Leu ABC transporters (rxn12849): glycyl-L-leucine [extracellular region] + ATP [cytoplasm] + H2O [cytoplasm] => ADP [cytoplasm] + glycyl-L-leucine [cytoplasm] + H(+) [cytoplasm] + phosphate [cytoplasm]. Genes: peg.578 and peg.579
- L-methionine S-oxide transport via ABC system (rxn05613): L-methionine S-oxide [extracellular region] + ATP [cytoplasm] + H2O [cytoplasm] => ADP [cytoplasm] + L-methionine S-oxide [cytoplasm] + H(+) [cytoplasm] + phosphate [cytoplasm]. Genes: peg.836
- Transport of cytidine, extracellular (rxn05198): H(+) (translocated) [extracellular region] + cytidine [extracellular region] <=> H(+) (translocated) [cytoplasm] + cytidine [cytoplasm]. Genes: peg.512
- cytochrome oxidase bd (menaquinol-8: 2 protons) (rxn10806): 4 H(+) (translocated) [cytoplasm] + 2 menaquinol-8 [cytoplasm] + O2 [cytoplasm] => 4 H(+) (translocated) [extracellular region] + 2 menaquinone-8 [cytoplasm] + 2 H2O [cytoplasm]. Genes: peg.473 or (peg.714 and peg.715 and peg.717 and peg.718 and peg.719 and peg.720)
- oligopeptide-transporting ATPase (rxn05533): L-alanyl-L-aspartate [extracellular region] + ATP [cytoplasm] + H2O [cytoplasm] => ADP [cytoplasm] + L-alanyl-L-aspartate [cytoplasm] + H(+) [cytoplasm] + phosphate [cytoplasm]. Genes: peg.578 and peg.579
- oligopeptide-transporting ATPase (rxn05535): ATP [cytoplasm] + glycyl-L-methionine [extracellular region] + H2O [cytoplasm] => ADP [cytoplasm] + glycyl-L-methionine [cytoplasm] + H(+) [cytoplasm] + phosphate [cytoplasm]. Genes: peg.578 and peg.579
- oligopeptide-transporting ATPase (rxn05540): ATP [cytoplasm] + L-alanyl-L-glutamine [extracellular region] + H2O [cytoplasm] => ADP [cytoplasm] + L-alanyl-L-glutamine [cytoplasm] + H(+) [cytoplasm] + phosphate [cytoplasm]. Genes: peg.578 and peg.579
- oligopeptide-transporting ATPase (rxn05542): L-alanylglycine [extracellular region] + ATP [cytoplasm] + H2O [cytoplasm] => ADP [cytoplasm] + L-alanylglycine [cytoplasm] + H(+) [cytoplasm] + phosphate [cytoplasm]. Genes: peg.578 and peg.579
- oligopeptide-transporting ATPase (rxn05547): ATP [cytoplasm] + glycyl-L-glutamine [extracellular region] + H2O [cytoplasm] => ADP [cytoplasm] + glycyl-L-glutamine [cytoplasm] + H(+) [cytoplasm] + phosphate [cytoplasm]. Genes: peg.578 and peg.579
- calcium transport via ABC system (rxn10447): Ca(2+) [extracellular region] + ATP [cytoplasm] + H2O [cytoplasm] => ADP [cytoplasm] + Ca(2+) [cytoplasm] + H(+) [cytoplasm] + phosphate [cytoplasm]
- oligopeptide-transporting ATPase (rxn05539): L-cysteinylglycine [extracellular region] + ATP [cytoplasm] + H2O [cytoplasm] => ADP [cytoplasm] + L-cysteinylglycine [cytoplasm] + H(+) [cytoplasm] + phosphate [cytoplasm]. Genes: peg.578 and peg.579
- TRANS-RXN-139.ce (rxn10473): chloride [extracellular region] <=> chloride [cytoplasm]
- CO2 transporter via diffusion (rxn05467): CO2 [extracellular region] <=> CO2 [cytoplasm]
- RXNBWI-115367.ce (rxn05166): ATP [cytoplasm] + Co(2+) [extracellular region] + H2O [cytoplasm] => ADP [cytoplasm] + H(+) [cytoplasm] + Co(2+) [cytoplasm] + phosphate [cytoplasm]
- Copper transport via ABC system (rxn10481): ATP [cytoplasm] + Cu(2+) [extracellular region] + H2O [cytoplasm] => ADP [cytoplasm] + H(+) [cytoplasm] + Cu(2+) [cytoplasm] + phosphate [cytoplasm]
- cytochrome oxidase bo3 (ubiquinol-8: 2.5 protons) (rxn10113): 5 H(+) (translocated) [cytoplasm] + 2 ubiquinol-8 [cytoplasm] + O2 [cytoplasm] => 5 H(+) (translocated) [extracellular region] + 2 ubiquinone-8 [cytoplasm] + 2 H2O [cytoplasm]. Genes: (peg.1022 and peg.1023) or peg.473 or (peg.714 and peg.715 and peg.717 and peg.718 and peg.719 and peg.720)
- Transport of deoxyadenosine, extracellular (rxn05317): H(+) (translocated) [extracellular region] + 2'-deoxyadenosine [extracellular region] <=> H(+) (translocated) [cytoplasm] + 2'-deoxyadenosine [cytoplasm]. Genes: peg.512
- Transport of deoxycytidine, extracellular (rxn05205): H(+) (translocated) [extracellular region] + 2'-deoxycytidine [extracellular region] <=> H(+) (translocated) [cytoplasm] + 2'-deoxycytidine [cytoplasm]. Genes: peg.512
- Transport of deoxyguanosine, extracellular (rxn09688): H(+) (translocated) [extracellular region] + 2'-deoxyguanosine [extracellular region] <=> H(+) (translocated) [cytoplasm] + 2'-deoxyguanosine [cytoplasm]. Genes: peg.512
- Transport of deoxyinosine, extracellular (rxn09687): H(+) (translocated) [extracellular region] + 2'-deoxyinosine [extracellular region] <=> H(+) (translocated) [cytoplasm] + 2'-deoxyinosine [cytoplasm]. Genes: peg.512
- Dipeptide transport via ABC system (gly-glu) (rxn05534): ATP [cytoplasm] + Gly glu L [extracellular region] + H2O [cytoplasm] => ADP [cytoplasm] + H(+) [cytoplasm] + Gly glu L [cytoplasm] + phosphate [cytoplasm]. Genes: peg.578 and peg.579
- Dipeptide transport via ABC system (met-ala) (rxn05536): ATP [cytoplasm] + Met L ala L [extracellular region] + H2O [cytoplasm] => ADP [cytoplasm] + H(+) [cytoplasm] + Met L ala L [cytoplasm] + phosphate [cytoplasm]. Genes: peg.578 and peg.579
- Dipeptide transport via ABC system (gly-pro-L) (rxn05538): ATP [cytoplasm] + Gly pro L [extracellular region] + H2O [cytoplasm] => ADP [cytoplasm] + H(+) [cytoplasm] + Gly pro L [cytoplasm] + phosphate [cytoplasm]. Genes: peg.578 and peg.579
- Dipeptide transport via ABC system (ala-glu) (rxn05541): ATP [cytoplasm] + Ala L glu L [extracellular region] + H2O [cytoplasm] => ADP [cytoplasm] + H(+) [cytoplasm] + Ala L glu L [cytoplasm] + phosphate [cytoplasm]. Genes: peg.578 and peg.579
- Dipeptide transport via ABC system (ala-thr) (rxn05545): ATP [cytoplasm] + Ala L Thr L [extracellular region] + H2O [cytoplasm] => ADP [cytoplasm] + H(+) [cytoplasm] + Ala L Thr L [cytoplasm] + phosphate [cytoplasm]. Genes: peg.578 and peg.579
- Dipeptide transport via ABC system (gly-asn) (rxn05546): ATP [cytoplasm] + Gly asn L [extracellular region] + H2O [cytoplasm] => ADP [cytoplasm] + H(+) [cytoplasm] + Gly asn L [cytoplasm] + phosphate [cytoplasm]. Genes: peg.578 and peg.579
- Transport of deoxyuridine, extracellular (rxn09685): H(+) (translocated) [extracellular region] + 2'-deoxyuridine [extracellular region] <=> H(+) (translocated) [cytoplasm] + 2'-deoxyuridine [cytoplasm]. Genes: peg.512
- TRANS-RXNBWI-115401.ce.maizeexp.OH_OH (rxn05319): H2O [cytoplasm] => H2O [extracellular region]
- iron (II) transport via ABC system (rxn05555): ATP [cytoplasm] + Fe(2+) [extracellular region] + H2O [cytoplasm] => ADP [cytoplasm] + Fe(2+) [cytoplasm] + H(+) [cytoplasm] + phosphate [cytoplasm]. Genes: peg.687
- ATP phosphohydrolase (ferric-ion-transporting) (rxn05195): ATP [cytoplasm] + Fe(3+) [extracellular region] + H2O [cytoplasm] => ADP [cytoplasm] + Fe(3+) [cytoplasm] + H(+) [cytoplasm] + phosphate [cytoplasm]
- Transport of dicarboxylates, extracellular (rxn05561): H(+) (translocated) [extracellular region] + fumarate [extracellular region] <=> H(+) (translocated) [cytoplasm] + fumarate [cytoplasm]. Genes: peg.1024

Group: transport reactions
